UDP-N-acetyl-alpha-D-glucosamine biosynthesis in Geoglobus ahangari

Class: Nucleotide-sugar biosynthesis. Proteins placed by automatic annotation (unreviewed entries).

Sub-pathway: UDP-N-acetyl-alpha-D-glucosamine from N-acetyl-alpha-D-glucosamine 1-phosphate
Step 1 of 1: UDP-N-acetylglucosamine diphosphorylase (EC 2.7.7.23); glucosamine-1-phosphate N-acetyltransferase (EC 2.3.1.157). Genes: GAH_01475 (A0A0F7IE65), GAH_01474 (A0A0F7IEW7)
  N-acetyl-alpha-D-glucosamine 1-phosphate + UTP + H(+) = UDP-N-acetyl-alpha-D-glucosamine + diphosphate [RHEA:13509]
  alpha-D-glucosamine 1-phosphate + acetyl-CoA = N-acetyl-alpha-D-glucosamine 1-phosphate + CoA + H(+) [RHEA:13725]
